Cobalamine/B12 biosynthesis in Vitreoscilla filiformis ATCC 15551

Genome GCF_002222655.1 (Betaproteobacteria); 18 of 24 orthologous groups present.

- CysG, Uroporphyrinogen-III C-methyltransferase (COG0007; EC 2.1.1.107): VITFI_RS12210 (WP_089417195.1, 269 aa)
  uroporphyrinogen III + 2 S-adenosyl-L-methionine = precorrin-2 + 2 S-adenosyl-L-homocysteine + H(+)
- CobF, Precorrin-2 methylase (COG2243; EC 2.1.1.130): VITFI_RS16560 (WP_089418261.1, 278 aa)
  precorrin-2 + S-adenosyl-L-methionine = precorrin-3A + S-adenosyl-L-homocysteine + H(+)
- CobJ, Precorrin-3B methylase (COG1010; EC 2.1.1.131): VITFI_RS16545 (WP_089418259.1, 328 aa)
  precorrin-3B + S-adenosyl-L-methionine = precorrin-4 + S-adenosyl-L-homocysteine + 3 H(+)
- CobM, Precorrin-4 methylase (COG2875; EC 2.1.1.133;EC 2.1.1.271): VITFI_RS16585 (WP_089418266.1, 263 aa)
  precorrin-4 + S-adenosyl-L-methionine = precorrin-5 + S-adenosyl-L-homocysteine; Co-precorrin-4 + S-adenosyl-L-methionine = Co-precorrin-5A + S-adenosyl-L-homocysteine + H(+)
- CobL, Precorrin-6B methylase 1 (COG2241; EC 2.1.1.132): VITFI_RS16565 (WP_089418262.1, 440 aa)
  precorrin-6B + 2 S-adenosyl-L-methionine = precorrin-8X + 2 S-adenosyl-L-homocysteine + CO2 + 3 H(+)
- CobL, Precorrin-6B methylase 2 (COG2242; EC 2.1.1.132): VITFI_RS16565 (WP_089418262.1, 440 aa)
  precorrin-6B + 2 S-adenosyl-L-methionine = precorrin-8X + 2 S-adenosyl-L-homocysteine + CO2 + 3 H(+)
- CobH, Precorrin-8X methylmutase CbiC/CobH (COG2082; EC 5.4.99.61): VITFI_RS16575 (WP_089418264.1, 225 aa)
  precorrin-8X + 3 H(+) = hydrogenobyrinate
- CobB, Cobyrinic acid a,c-diamide synthase (COG1797; EC 6.3.5.9;EC6.3.5.11): VITFI_RS16520 (WP_089418255.1, 459 aa)
  hydrogenobyrinate + 2 L-glutamine + 2 ATP + 2 H2O = hydrogenobyrinate a,c-diamide + 2 L-glutamate + 2 ADP + 2 phosphate + 2 H(+); cob(II)yrinate + 2 L-glutamine + 2 ATP + 2 H2O = cob(II)yrinate a,c diamide + 2 L-glutamate + 2 ADP + 2 phosphate + 2 H(+)
- BtuR, ATP:corrinoid adenosyltransferase (COG2109; EC 2.5.1.17): VITFI_RS16625 (WP_089418274.1, 205 aa)
  (1) 2 cob(II)alamin + reduced [electron-transfer flavoprotein] + 2 ATP = 2 adenosylcob(III)alamin + 2 triphosphate + oxidized [electron-transfer flavoprotein] + 3 H(+). (2) 2 cob(II)yrinate a,c diamide + reduced [electron-transfer flavoprotein] + 2 ATP = 2 adenosylcob(III)yrinate a,c-diamide + 2 triphosphate + oxidized [electron-transfer flavoprotein] + 3 H(+)
- PduO, Cob(II)alamin adenosyltransferase (COG2096; EC 2.5.1.17): VITFI_RS05680 (WP_089416142.1, 193 aa)
  (1) 2 cob(II)alamin + reduced [electron-transfer flavoprotein] + 2 ATP = 2 adenosylcob(III)alamin + 2 triphosphate + oxidized [electron-transfer flavoprotein] + 3 H(+). (2) 2 cob(II)yrinate a,c diamide + reduced [electron-transfer flavoprotein] + 2 ATP = 2 adenosylcob(III)yrinate a,c-diamide + 2 triphosphate + oxidized [electron-transfer flavoprotein] + 3 H(+)
- CobQ, Cobyric acid synthase (COG1492; EC 6.3.5.10): VITFI_RS16670 (WP_232476738.1, 511 aa)
  adenosylcob(III)yrinate a,c-diamide + 4 L-glutamine + 4 ATP + 4 H2O = adenosylcob(III)yrate + 4 L-glutamate + 4 ADP + 4 phosphate + 4 H(+)
- CbiB, Cobalamin biosynthesis protein CobD/CbiB (COG1270; EC 6.3.1.10): VITFI_RS12575 (WP_089417255.1, 332 aa), VITFI_RS16600 (WP_089418269.1, 308 aa)
  (1) (R)-1-aminopropan-2-yl phosphate + adenosylcob(III)yrate + ATP = adenosylcob(III)inamide phosphate + ADP + phosphate + H(+). (2) (R)-1-aminopropan-2-ol + adenosylcob(III)yrate + ATP = adenosylcob(III)inamide + ADP + phosphate + H(+)
- CobU, Adenosyl cobinamide kinase/adenosyl cobinamide phosphate guanylyltransferase (COG2087; EC 2.7.7.62;EC 2.7.1.156): VITFI_RS16515 (WP_089418254.1, 190 aa)
  adenosylcob(III)inamide phosphate + GTP + H(+) = adenosylcob(III)inamide-GDP + diphosphate; (1) adenosylcob(III)inamide + GTP = adenosylcob(III)inamide phosphate + GDP + H(+). (2) adenosylcob(III)inamide + ATP = adenosylcob(III)inamide phosphate + ADP + H(+)
- CobS, Cobalamin synthase CobS (adenosylcobinamide-GDP ribazoletransferase) (COG0368; EC 2.7.8.26): VITFI_RS16535 (WP_232476736.1, 270 aa)
  (1) alpha-ribazole + adenosylcob(III)inamide-GDP = adenosylcob(III)alamin + GMP + H(+). (2) alpha-ribazole 5'-phosphate + adenosylcob(III)inamide-GDP = adenosylcob(III)alamin 5'-phosphate + GMP + H(+)
- SirB, Sirohydrochlorin ferrochelatase (COG2138; EC 4.99.1.3): VITFI_RS13685 (WP_089417439.1, 132 aa), VITFI_RS16580 (WP_089418265.1, 308 aa)
  (1) Co-sirohydrochlorin + 2 H(+) = sirohydrochlorin + Co(2+). (2) Co-precorrin-2 + 3 H(+) = precorrin-2 + Co(2+)
- CbiG, Cobalt-precorrin 5A hydrolase (COG2073; EC 3.7.1.12): VITFI_RS16555 (WP_089418260.1, 262 aa)
  Co-precorrin-5A + H2O = Co-precorrin-5B + acetaldehyde + H(+)
- CbiD, Cobalt-precorrin-5B methyltransferase (COG1903; EC 2.1.1.195): VITFI_RS16570 (WP_089418263.1, 386 aa)
  Co-precorrin-5B + S-adenosyl-L-methionine = Co-precorrin-6A + S-adenosyl-L-homocysteine
- CobT, NaMN:DMB phosphoribosyltransferase (COG2038; EC 2.4.2.21): VITFI_RS16620 (WP_089418273.1, 351 aa)
  5,6-dimethylbenzimidazole + nicotinate beta-D-ribonucleotide = alpha-ribazole 5'-phosphate + nicotinate + H(+)
Not found in this genome: CobK (COG2099), CobN (COG1429), CobT2 (COG4547), CobY (COG2266), CbiK (COG4822), CbiZ (COG1865)
